Protoporphyrin-IX biosynthesis in Halorubrum salipaludis

Class: Porphyrin-containing compound metabolism. Proteins placed by automatic annotation (unreviewed entries).

Sub-pathway: 5-aminolevulinate from L-glutamyl-tRNA(Glu)
Step 1 of 2: glutamyl-tRNA reductase (EC 1.2.1.70). Genes: hemA (CK500_13200, A0A2A2FAM6), hemA (CK500_11145, A0A2A2FEF2)
  (S)-4-amino-5-oxopentanoate + tRNA(Glu) + NADP(+) = L-glutamyl-tRNA(Glu) + NADPH + H(+) [RHEA:12344]
Step 2 of 2: glutamate-1-semialdehyde 2,1-aminomutase (EC 5.4.3.8). Genes: hemL (CK500_08175, A0A2A2FG06)
  (S)-4-amino-5-oxopentanoate = 5-aminolevulinate [RHEA:14265]

Sub-pathway: coproporphyrinogen-III from 5-aminolevulinate
Step 1 of 4: porphobilinogen synthase (EC 4.2.1.24). Genes: CK500_09810 (A0A2A2FG10)
  2 5-aminolevulinate = porphobilinogen + 2 H2O + H(+) [RHEA:24064]
